Amino acids and related molecules in Sporanaerobacter acetigenes DSM 13106
Subsystem of EMBL GEMs Sporanaerobacter acetigenes DSM 13106, a genome-scale metabolic model of Sporanaerobacter acetigenes DSM 13106. It holds 8 reactions and 5 genes.
The model file names no subsystems; reactions are grouped by the subsystem or pathway that their identifiers have in BiGG, VMH, KEGG or MetaCyc, so a group may be only a fragment of its pathway.

1. Acetylornithine deacetylase, EC 3.5.1.14, 3.5.1.16
   N2-Acetyl-L-ornithine + H2O => Acetate + L Ornithine  (cytosol)
   Genes: WP_072744757.1

2. Ornithine transaminase, EC 2.6.1.13
   2-Oxoglutarate + L Ornithine => L-Glutamate + L-Glutamate 5-semialdehyde  (cytosol)

3. D alanyl aminopeptidase, EC 3.4.13.22
   D-Alanyl-D-alanine + H2O => 2 D-Alanine  (extracellular space)
   Genes: WP_072744742.1

4. Imidazolonepropionase, EC 3.5.2, 3.5.2.7
   H2O + 4-Imidazolone-5-propanoate => N-Formimidoyl-L-glutamate  (cytosol)
   Genes: WP_072744861.1

5. Formimidoylglutamase, EC 3.5.3.8
   H2O + N-Formimidoyl-L-glutamate => L-Glutamate + Formamide  (cytosol)
   Genes: WP_072744701.1

6. PSP D, EC 3.1.3.3
   H2O + D-O-Phosphoserine => Phosphate + D-Serine  (cytosol)

7. O succinylhomoserine lyase  methanethiol, EC 4.2.99.9
   O-Succinyl-L-homoserine + Methanethiol => H+ + L-Methionine + Succinate  (cytosol)

8. Tryptophanase  L cysteine, EC 4.4.1.1, 4.4.1.28, 4.4.1.8
   L-Cysteine + H2O => H+ + Hydrogen sulfide + Ammonium + Pyruvate  (cytosol)
   Genes: WP_072742651.1

Genes: WP_072744757.1, WP_072744742.1, WP_072744701.1, WP_072744861.1, WP_072742651.1